Pyrimidine metabolism in Dyadobacter alkalitolerans DSM 23607
Subsystem of EMBL GEMs Dyadobacter alkalitolerans DSM 23607, a genome-scale metabolic model of Dyadobacter alkalitolerans DSM 23607. It holds 4 reactions and 3 genes.
The model file names no subsystems; reactions are grouped by the subsystem or pathway that their identifiers have in BiGG, VMH, KEGG or MetaCyc, so a group may be only a fragment of its pathway.

reaction | equation | compartment | EC | gene rule | PMID
DCMPDA: DCMP deaminase | DCMP + H+ + H2O <-> DUMP + Ammonium | cytosol | 3.5.4.12 | WP_026628787.1 | -
ITCY: ITP:cytidine 5'-phosphotransferase | Cytidine + ITP -> CMP + H+ + IDP | cytosol | 2.7.1.48 | WP_026630544.1 | -
PYK5: Pyruvate kinase(5) | H+ + IDP + Phosphoenolpyruvate -> ITP + Pyruvate | cytosol | 2.7.1.40 | WP_026631870.1 | -
URIK3: Uridine kinase (ITP:Uridine) | ITP + Uridine -> H+ + IDP + UMP | cytosol | 2.7.1.48 | WP_026630544.1 | -

Genes: WP_026628787.1, WP_026630544.1, WP_026631870.1